Clusters of the STRING functional association network
Organism: Halorientalis sp. IM1011

Bacterial PH domain, and Peptidase S49: AQL41913.1, AQL44504.1, AQL44197.1, AQL44198.1, AQL44266.1, AQL44267.1
Mixed, incl. TrkA-N domain, and Glutamate biosynthetic process: AQL41349.1, AQL41350.1, AQL42003.1, AQL42004.1, AQL43481.1, AQL43482.1, AQL43483.1
Mixed, incl. Short-chain dehydrogenase/reductase SDR, and Monooxygenase: AQL44419.1, AQL41241.1, AQL41259.1, AQL41411.1, AQL41475.1, AQL41542.1, AQL41825.1, AQL41873.1, AQL41888.1, AQL41915.1, AQL42028.1, AQL42076.1, AQL42319.1, AQL42326.1, AQL42329.1, AQL42370.1, AQL44495.1, AQL42649.1, AQL42728.1, AQL42730.1, AQL42731.1, AQL42759.1, AQL42760.1, AQL42761.1, AQL42797.1, AQL42838.1, AQL42977.1, AQL43137.1, AQL43374.1, AQL43430.1, AQL43438.1, AQL43514.1, AQL43515.1, AQL43567.1, AQL43596.1, AQL43779.1, AQL43808.1, AQL43890.1, AQL43891.1, AQL44098.1, AQL44241.1, AQL44348.1, AQL44349.1
Mostly uncharacterized, incl. Adenine/Thymine-DNA glycosylase, and C-5 cytosine methyltransferase: AQL41653.1, AQL41654.1, AQL41655.1, AQL41656.1, AQL41657.1, AQL41658.1, AQL41659.1, AQL41660.1, AQL44444.1, AQL41661.1, AQL41662.1, AQL41663.1, AQL41664.1, AQL41665.1, AQL41993.1, AQL41995.1, AQL41996.1, AQL41997.1, tfb-3, AQL41999.1, AQL42000.1, AQL42102.1, AQL42103.1, AQL42104.1, AQL42105.1, AQL42454.1, AQL42455.1, AQL42456.1, AQL42457.1, AQL42458.1, AQL44218.1, mat, AQL44223.1, AQL44224.1, AQL44225.1
Mixed, incl. Adenine/Thymine-DNA glycosylase, and C-5 cytosine methyltransferase: AQL41653.1, AQL41654.1, AQL41655.1, AQL41656.1, AQL41657.1, AQL41658.1, AQL41659.1, AQL41660.1, AQL44444.1, AQL41661.1, AQL41662.1, AQL41663.1, AQL41664.1, AQL41665.1, AQL42454.1, AQL42455.1, AQL42456.1, AQL42457.1, AQL42458.1, AQL44218.1, mat, AQL44223.1, AQL44224.1, AQL44225.1
Mixed, incl. C-5 cytosine methyltransferase, and Phospholipase D-like domain: AQL41653.1, AQL41654.1, AQL41655.1, AQL41656.1, AQL41657.1, AQL41658.1, AQL41659.1, AQL41660.1, AQL44444.1, AQL41661.1, AQL41662.1, AQL41663.1, AQL41665.1, AQL44218.1, mat
Mixed, incl. C-5 cytosine methyltransferase, and Protein of unknown function DUF6339: AQL41660.1, AQL44444.1, AQL41661.1, AQL41662.1, AQL41663.1, AQL41665.1, AQL44218.1, mat
Mixed, incl. Short-chain dehydrogenase/reductase SDR, and Sulfatase, N-terminal: AQL44419.1, AQL41241.1, AQL41259.1, AQL41411.1, AQL41475.1, AQL41915.1, AQL42326.1, AQL42329.1, AQL42370.1, AQL42649.1, AQL42728.1, AQL42730.1, AQL42731.1, AQL42838.1, AQL42977.1, AQL43430.1, AQL43438.1, AQL43567.1, AQL43596.1, AQL43808.1, AQL43891.1, AQL44098.1, AQL44241.1, AQL44348.1, AQL44349.1
Mixed, incl. Phospholipase D-like domain, and Helicase, C-terminal: AQL41653.1, AQL41654.1, AQL41655.1, AQL41656.1, AQL41657.1
Sulfatase, N-terminal, and Short-chain dehydrogenase/reductase SDR: AQL41259.1, AQL41411.1, AQL41475.1, AQL41915.1, AQL42326.1, AQL42329.1, AQL42370.1, AQL42649.1, AQL42977.1, AQL43430.1, AQL43438.1, AQL43567.1, AQL43596.1, AQL43808.1, AQL43891.1, AQL44098.1, AQL44241.1, AQL44348.1, AQL44349.1
Adenine/Thymine-DNA glycosylase: AQL41664.1, AQL42456.1, AQL44223.1, AQL44224.1, AQL44225.1
Mixed, incl. DNA alkylation, and Calcium ion transport: AQL41993.1, AQL41995.1, AQL41996.1, AQL41997.1, tfb-3, AQL41999.1, AQL42000.1, AQL42102.1, AQL42103.1, AQL42104.1, AQL42105.1
Mixed, incl. Calcium ion transport, and Inosine triphosphate pyrophosphatase-like: AQL41993.1, AQL41995.1, AQL41997.1, tfb-3, AQL41999.1, AQL42000.1
Sulfatase, N-terminal, and Short-chain dehydrogenase/reductase SDR: AQL41259.1, AQL41411.1, AQL41915.1, AQL42329.1, AQL42370.1, AQL42977.1, AQL43567.1, AQL43596.1, AQL43808.1, AQL43891.1, AQL44098.1
Mixed, incl. Sulfatase, N-terminal, and Galactose-binding-like domain superfamily: AQL41259.1, AQL41411.1, AQL41915.1, AQL42329.1, AQL43596.1, AQL43891.1
DNA alkylation, and Histidine kinase-like ATPases: AQL41996.1, AQL42102.1, AQL42103.1, AQL42104.1, AQL42105.1
Mostly uncharacterized, incl. Major facilitator superfamily, and Ribonuclease activity: AQL41270.1, AQL41271.1, AQL41272.1, AQL41273.1, AQL41274.1, AQL41275.1, AQL41276.1, AQL41278.1, AQL44482.1, AQL42155.1, AQL42322.1, AQL42323.1, AQL42324.1, AQL42327.1, AQL42687.1, AQL42688.1, AQL42689.1, AQL42690.1, AQL42691.1, AQL43348.1, AQL43350.1, AQL43351.1, AQL43424.1, AQL43425.1, AQL43426.1, AQL43707.1, AQL43708.1, AQL43729.1, AQL43731.1, AQL43732.1, AQL43733.1, AQL43734.1, AQL43735.1, AQL43736.1, AQL44402.1
Mixed, incl. PIN domain, and Major facilitator superfamily: AQL44482.1, AQL42155.1, AQL42322.1, AQL42323.1, AQL42324.1, AQL42327.1, AQL42687.1, AQL42688.1, AQL43348.1, AQL43350.1, AQL43351.1, AQL43424.1, AQL43425.1, AQL43426.1, AQL43729.1, AQL43731.1, AQL43732.1, AQL43733.1, AQL44402.1
Mixed, incl. Major facilitator superfamily, and PAS fold: AQL44482.1, AQL42155.1, AQL42322.1, AQL42323.1, AQL42324.1, AQL42327.1, AQL42687.1, AQL42688.1, AQL43729.1, AQL43731.1, AQL43732.1, AQL43733.1
Mixed, incl. Major facilitator superfamily, and Carboxypeptidase regulatory-like domain: AQL42322.1, AQL42323.1, AQL42324.1, AQL42327.1, AQL42687.1, AQL42688.1
Mixed, incl. PIN domain, and SpoVT-AbrB domain: AQL43348.1, AQL43350.1, AQL43351.1, AQL43424.1, AQL43425.1, AQL43426.1
Mostly uncharacterized, incl. MgtC family, and Long-chain fatty acyl-CoA binding: AQL41270.1, AQL41271.1, AQL41272.1, AQL41273.1, AQL41274.1, AQL41275.1, AQL41276.1, AQL41278.1, AQL42689.1, AQL42690.1, AQL42691.1, AQL43707.1, AQL43708.1, AQL43734.1, AQL43735.1, AQL43736.1
Mixed, incl. MgtC family, and Sugar transporter, conserved site: AQL42689.1, AQL42690.1, AQL42691.1, AQL43707.1, AQL43708.1
Mixed, incl. Long-chain fatty acyl-CoA binding, and NTF2-like domain superfamily: AQL41272.1, AQL41273.1, AQL41274.1, AQL41275.1, AQL41276.1
Mixed, incl. Type II/IV secretion system protein, and Integral component of membrane: AQL41616.1, AQL41617.1, AQL41618.1, AQL41619.1, AQL41620.1, AQL41621.1, AQL41622.1, AQL41623.1, AQL41624.1, AQL41625.1, AQL44445.1, AQL41672.1, AQL41673.1, AQL41674.1, AQL41675.1, AQL41980.1, AQL41981.1, cetZ, AQL41983.1, AQL41984.1, AQL41985.1, AQL41986.1, AQL41987.1, AQL41988.1, AQL41989.1, AQL41990.1, AQL41991.1, AQL42156.1, AQL42157.1, AQL42158.1, AQL42159.1, AQL42160.1, AQL42161.1, AQL42162.1, AQL42163.1, AQL42164.1, AQL44483.1, AQL42165.1, AQL42166.1, AQL42167.1, AQL42168.1, AQL42169.1, AQL42173.1, AQL42175.1, AQL42176.1, AQL43846.1, AQL43848.1, AQL43849.1, AQL43850.1, AQL43851.1
Mostly uncharacterized, incl. Type II/IV secretion system protein, and Cell shape: AQL41980.1, AQL41981.1, cetZ, AQL41983.1, AQL41984.1, AQL41985.1, AQL41986.1, AQL41987.1, AQL41988.1, AQL41989.1, AQL41990.1, AQL41991.1, AQL42156.1, AQL42157.1, AQL42158.1, AQL42159.1, AQL42160.1, AQL42161.1, AQL42162.1, AQL42163.1, AQL42164.1, AQL44483.1, AQL42165.1, AQL42166.1, AQL42167.1, AQL42168.1, AQL42169.1
Mostly uncharacterized, incl. Helicase HerA, central domain, and Carbohydrate binding: AQL42156.1, AQL42157.1, AQL42158.1, AQL42159.1, AQL42160.1, AQL42161.1, AQL42162.1, AQL42163.1, AQL42164.1, AQL44483.1, AQL42165.1, AQL42166.1, AQL42167.1, AQL42168.1, AQL42169.1
Mixed, incl. Helicase HerA, central domain, and Carbohydrate binding: AQL42156.1, AQL42157.1, AQL42158.1, AQL42159.1, AQL42160.1, AQL42161.1, AQL42162.1, AQL42163.1, AQL42164.1, AQL44483.1
Mixed, incl. Helicase HerA, central domain, and Type II/IV secretion system protein: AQL42161.1, AQL42162.1, AQL42163.1, AQL42164.1, AQL44483.1
Mixed, incl. Carbohydrate binding, and Flagellum site-determining protein YlxH/ Fe-S cluster assembling factor NBP35: AQL42156.1, AQL42157.1, AQL42158.1, AQL42159.1, AQL42160.1
Mixed, incl. WD40/YVTN repeat-like-containing domain superfamily: AQL42165.1, AQL42166.1, AQL42167.1, AQL42168.1, AQL42169.1
Sulfatase, and Short-chain dehydrogenase/reductase SDR: AQL42370.1, AQL42977.1, AQL43567.1, AQL43808.1, AQL44098.1
Mixed, incl. Type II/IV secretion system protein, and Coiled coil: AQL41983.1, AQL41984.1, AQL41985.1, AQL41986.1, AQL41987.1, AQL41988.1, AQL41989.1, AQL41990.1
Mostly uncharacterized, incl. Type II secretion system GspF domain superfamily, and Lrp/AsnC ligand binding domain: AQL41616.1, AQL41617.1, AQL41618.1, AQL41619.1, AQL41620.1, AQL41621.1, AQL41622.1, AQL41623.1, AQL41624.1, AQL41625.1, AQL44445.1, AQL41672.1, AQL41673.1, AQL41674.1, AQL41675.1, AQL42173.1, AQL42175.1, AQL42176.1, AQL43846.1, AQL43848.1, AQL43849.1, AQL43850.1, AQL43851.1
Mostly uncharacterized, incl. Type II secretion system GspF domain superfamily, and Lrp/AsnC ligand binding domain: AQL41616.1, AQL41617.1, AQL41618.1, AQL41619.1, AQL41620.1, AQL41621.1, AQL41622.1, AQL41623.1, AQL41624.1, AQL41625.1, AQL44445.1, AQL41672.1, AQL41673.1, AQL41674.1, AQL41675.1
Mixed, incl. Type II secretion system GspF domain superfamily, and Lrp/AsnC ligand binding domain: AQL41616.1, AQL41617.1, AQL41618.1, AQL41619.1, AQL41620.1, AQL41621.1, AQL41622.1, AQL41623.1, AQL41624.1, AQL41625.1
Mixed, incl. Type II secretion system GspF domain superfamily, and Type II/IV secretion system protein: AQL41619.1, AQL41620.1, AQL41621.1, AQL41622.1, AQL41624.1
Integral component of membrane: AQL44445.1, AQL41672.1, AQL41673.1, AQL41674.1, AQL41675.1
Mixed, incl. PGF-CTERM archaeal protein-sorting signal: AQL43846.1, AQL43848.1, AQL43849.1, AQL43850.1, AQL43851.1
Mixed, incl. NUDIX hydrolase, and Cellular response to iron ion starvation: AQL44051.1, AQL44052.1, AQL44054.1, AQL44585.1, AQL44055.1, AQL44056.1
